# Sphingolipid metabolism - Sellimonas intestinalis
KEGG pathway sint00600
Organism: Sellimonas intestinalis (Prokaryotes > Bacteria > Clostridia > Sellimonas)
The steps and any description are KEGG's general ones. This genome's genes are matched to them by orthology.
Class: Metabolism > Lipid metabolism

## Reactions
* Digalactosylceramide => Galactosylceramide. Digalactosylceramide + H2O <=> Galactosylceramide + D-Galactose (R04019, EC 3.2.1.22). Catalysed by alpha-galactosidase: K5I26_03250, K5I26_05990, K5I26_06920.
* Sulfatide => Galactosylceramide. Sulfatide + H2O <=> Galactosylceramide + Sulfate (R04856, EC 3.1.6.1). Catalysed by arylsulfatase: K5I26_04290.
* Lactosylceramide => Glucosylceramide. Lactosylceramide + H2O <=> Glucosylceramide + D-Galactose (R03355, EC 3.2.1.23). Catalysed by beta-galactosidase: K5I26_04655, K5I26_12520.
* Gangliotriaosylceramide-II3 sulfate => Lactosylceramide sulfate. Gangliotriaosylceramide-II3 sulfate + H2O <=> Lactosylceramide sulfate + N-Acetyl-D-galactosamine (R12963, EC 3.2.1.52). Catalysed by hexosaminidase: K5I26_04060.
* Globoside => alpha-D-Galactosyl-(1->4)-beta-D-galactosyl-(1->4)-beta-D-glucosyl-(1<->1)-ceramide. alpha-D-Galactosyl-(1->4)-beta-D-galactosyl-(1->4)-beta-D-glucosyl-(1<->1)-ceramide + N-Acetyl-D-galactosamine <=> Globoside + H2O (R04184, EC 3.2.1.52). Catalysed by hexosaminidase: K5I26_04060.
* alpha-D-Galactosyl-(1->4)-beta-D-galactosyl-(1->4)-beta-D-glucosyl-(1<->1)-ceramide => Lactosylceramide. alpha-D-Galactosyl-(1->4)-beta-D-galactosyl-(1->4)-beta-D-glucosyl-(1<->1)-ceramide + H2O <=> D-Galactose + Lactosylceramide (R03618, EC 3.2.1.22). Catalysed by alpha-galactosidase: K5I26_03250, K5I26_05990, K5I26_06920.
* N-Acetyl-D-galactosaminyl-(N-acetylneuraminyl)-D-galactosyl-D-glucosylceramide => GM3. N-Acetyl-D-galactosaminyl-(N-acetylneuraminyl)-D-galactosyl-D-glucosylceramide + H2O <=> GM3 + N-Acetyl-D-galactosamine (R04586, EC 3.2.1.52). Catalysed by hexosaminidase: K5I26_04060.
* GA2 => Lactosylceramide. GA2 + H2O <=> Lactosylceramide + N-Acetyl-D-galactosamine (R03492, EC 3.2.1.52). Catalysed by hexosaminidase: K5I26_04060.
